A KEGG organism pathway
Organism: Ahaetulla prasina (Asian vine snake) (Eukaryotes > Animals > Reptiles > Squamata)
Projected from a reference pathway through KEGG orthologs, so not all of it need apply to this organism.

Interactions and regulation (reference wiring, genes placed by orthology)
- COL1A2 group (COL1A2, COL1A1, COL2A1, COL4A2, COL4A1, COL4A4, COL4A3, COL4A6, COL4A5, COL6A2, COL6A1, COL6A3, COL9A1, COL9A3, COL9A2, 131197488 [COL6A], 131198229 [COL6A], 131198230 [COL6A]) activates ITGB1.
- LAMC1 group (LAMC1, LAMB1, LAMA2, LAMA1, LAMA5, LAMA3, LAMA4, LAMB2, LAMB4, LAMC2, LAMC3, 131191804 [LAMB2]) activates ITGB1.
- COL1A2 group activates ITGB1.
- LAMC1 group activates ITGB1.
- FN1 activates the complex of ITGA8 + ITGB1.
- VTN activates the complex of ITGA8 + ITGB1.
- TNC group (TNC, TNXB, TNR, TNN) activates the complex of ITGA8 + ITGB1.
- The complex of NPNT + FREM1 + FRAS1 activates the complex of ITGA8 + ITGB1.
- VTN activates the complex of ITGAV + ITGB3.
- FN1 activates the complex of ITGAV + ITGB3.
- VWF activates the complex of ITGAV + ITGB3.
- SPP1 activates the complex of ITGAV + ITGB3.
- IBSP activates the complex of ITGAV + ITGB3.
- COL1A2 group activates SDC1/SDC4.
- FN1 activates SDC1/SDC4.
- CHAD activates ITGB1.
- LAMC1 group activates the complex of ITGA3 + ITGB1.
- RELN activates the complex of ITGA3 + ITGB1.
- THBS1 group (THBS1, THBS3, COMP, THBS2, THBS4) activates the complex of ITGA3 + ITGB1.
- COL1A2 group activates the complex of ITGA3 + ITGB1.
- TNC group activates the complex of ITGA9 + ITGB1.
- SPP1 activates the complex of ITGA9 + ITGB1.
- COL1A2 group activates the complex of ITGA9 + ITGB1.
- LAMC1 group activates the complex of ITGA9 + ITGB1.
- TNC group activates the complex of ITGAV + ITGB3.
- THBS1 group activates the complex of ITGAV + ITGB3.
- VTN activates the complex of ITGA2B + ITGB3.
- FN1 activates the complex of ITGA2B + ITGB3.
- VWF activates the complex of ITGA2B + ITGB3.
- THBS1 group activates the complex of ITGA2B + ITGB3.
- THBS1 group activates SDC1/SDC4.
- TNC group activates SDC1/SDC4.
- LAMC1 group activates SV2B/SV2A/SV2C.
- FN1 activates the complex of ITGA3 + ITGB1.
- FN1 activates the complex of ITGA4 + ITGB1.
- SPP1 activates the complex of ITGA4 + ITGB1.
- COL1A2 group activates the complex of ITGA10 + ITGB1.
- COL1A2 group activates the complex of ITGA11 + ITGB1.
- FN1 activates the complex of ITGAV + ITGB1.
- VTN activates the complex of ITGAV + ITGB5.
- IBSP activates the complex of ITGAV + ITGB5.
- SPP1 activates the complex of ITGAV + ITGB5.
- FN1 activates the complex of ITGB6 + ITGAV.
- THBS1 group activates 131187124 [CD36]/131201922 [CD36]/131202478 [CD36].
- VWF activates the complex of 131193134 [GP9]/131193276 [GP9] + GP1BB + GP1BA.
- FN1 activates the complex of ITGA5 + ITGB1.
- LAMC1 group activates the complex of ITGA6 + ITGB1.
- SPP1 activates the complex of ITGAV + ITGB1.
- VTN activates the complex of ITGAV + ITGB1.
- TNC group activates the complex of ITGB6 + ITGAV.
- COL1A2 group activates the complex of ITGB8 + ITGAV.
- FN1 activates the complex of ITGB8 + ITGAV.
- LAMC1 group activates the complex of ITGB8 + ITGAV.
- LAMC1 group activates DAG1.
- AGRN activates DAG1.
- HSPG2 activates DAG1.
- THBS1 group activates CD47.
- LAMC1 group activates the complex of ITGA7 + ITGB1.
- FN1 activates the complex of ITGA4 + 131192135 [ITGB7].
- VTN activates the complex of ITGB8 + ITGAV.
- LAMC1 group activates the complex of ITGB4 + ITGA6.
- HMMR is linked to Hyaluronic acid via Hyaluronic acid.

Genes
- VWF (131201640): von Willebrand factor [K03900]
- THBS3 (131186686): thrombospondin-3 isoform X1 [K04659]
- COMP (131188292): cartilage oligomeric matrix protein [K04659]
- THBS2 (131190241): thrombospondin-2 [K04659]
- THBS4 (131191344): thrombospondin-4 [K04659]
- LAMC1 (131195943): laminin, gamma 1 [K05635]
- LAMB1 (131202633): laminin, beta 1 [K05636]
- LAMA2 (131192667): laminin, alpha 1/2 [K05637]
- LAMA1 (131195414): laminin, alpha 1/2 [K05637]
- FN1 (131199787): fibronectin isoform X1 [K05717]
- ITGB1 (131196661): integrin beta-1 isoform X1 [K05719]
- COL1A2 (131197316): collagen alpha-2(I) chain [K06236]
- COL1A1 (131197402): collagen alpha-1(I) chain isoform X1 [K06236]
- COL4A2 (131198994): collagen alpha-2(IV) chain [K06237]
- COL4A1 (131199020): collagen alpha-1(IV) chain isoform X1 [K06237]
- COL4A4 (131200852): collagen alpha-4(IV) chain [K06237]
- COL4A3 (131201386): collagen alpha-3(IV) chain [K06237]
- COL4A6 (131204907): collagen alpha-6(IV) chain isoform X1 [K06237]
- COL4A5 (131204910): collagen alpha-5(IV) chain [K06237]
- 131197488: collagen alpha-6(VI) chain-like [K06238]
- 131198229: collagen alpha-6(VI) chain-like [K06238]
- 131198230: collagen alpha-3(VI) chain-like [K06238]
- COL6A2 (131199212): collagen alpha-2(VI) chain isoform X1 [K06238]
- COL6A1 (131199290): collagen alpha-1(VI) chain [K06238]
- COL6A3 (131199297): collagen alpha-3(VI) chain isoform X1 [K06238]
- LAMA5 (131195084): laminin, alpha 3/5 [K06240]
- LAMA3 (131195691): laminin, alpha 3/5 [K06240]
- LAMA4 (131193509): laminin, alpha 4 [K06241]
- LAMB2 (131190786): laminin, beta 2 [K06243]
- 131191804: laminin, beta 2 [K06243]
- LAMB4 (131201883): laminin, beta 4 [K06245]
- LAMC2 (131194814): laminin, gamma 2 [K06246]
- LAMC3 (131186258): laminin, gamma 3 [K06247]
- CHAD (131192322): chondroadherin [K06248]
- RELN (131202046): reelin [K06249; EC 3.4.21.-]
- SPP1 (131203393): secreted phosphoprotein 1 [K06250]
- VTN (131188477): vitronectin [K06251]
- TNC (131186273): tenascin isoform X1 [K06252]
- TNXB (131193458): tenascin-X isoform X1 [K06252]
- TNR (131195999): tenascin-R [K06252]
- TNN (131196166): tenascin-N [K06252]
- IBSP (131203460): integrin binding sialoprotein [K06253]
- AGRN (131186919): agrin [K06254]
- HSPG2 (131186980): basement membrane-specific heparan sulfate proteoglycan core protein [K06255]
- SDC1 (131196571): syndecan-1 [K06257]
- SV2B (131184754): MFS transporter, VNT family, synaptic vesicle glycoprotein 2 [K06258]
- SV2A (131186619): MFS transporter, VNT family, synaptic vesicle glycoprotein 2 [K06258]
- SV2C (131192269): MFS transporter, VNT family, synaptic vesicle glycoprotein 2 [K06258]
- 131187124: platelet glycoprotein 4-like isoform X1 [K06259]
- 131201922: platelet glycoprotein 4-like isoform X1 [K06259]
- 131202478: platelet glycoprotein 4-like [K06259]
- GP1BA (131197367): platelet glycoprotein Ib alpha chain isoform X1 [K06261]
- GP1BB (131185846): platelet glycoprotein Ib beta chain [K06262]
- 131193134: LOW QUALITY PROTEIN: platelet glycoprotein IX-like [K06263]
- 131193276: platelet glycoprotein IX-like [K06263]
- DAG1 (131193006): dystroglycan 1 [K06265]
- CD47 (131199173): leukocyte surface antigen CD47 isoform X1 [K06266]
- HMMR (131191962): hyaluronan mediated motility receptor [K06267]
- ITGA2B (131198793): integrin alpha-IIb isoform X1 [K06476]
- ITGA3 (131197071): integrin alpha-3 isoform X1 [K06482]
- ITGA4 (131201463): integrin alpha-4 [K06483]
- ITGA5 (131191750): integrin alpha-5 isoform X1 [K06484]
- ITGA6 (131202022): integrin alpha-6 isoform X1 [K06485]
- ITGAV (131201343): integrin alpha-V [K06487]
- ITGB3 (131197707): integrin beta-3 isoform X1 [K06493]
- ITGB4 (131190571): integrin beta-4 [K06525]
- ITGA7 (131190065): integrin alpha 7 [K06583]
- ITGA8 (131196720): integrin alpha 8 [K06584]
- ITGA9 (131198467): integrin alpha 9 [K06585]
- ITGA10 (131186327): integrin alpha 10 [K06586]
- ITGA11 (131184580): integrin alpha 11 [K06587]
- ITGB5 (131204174): integrin beta 5 [K06588]
- ITGB6 (131202687): integrin beta 6 [K06589]
- 131192135: integrin beta 7 [K06590]
- ITGB8 (131198438): integrin beta 8 [K06591]
- NPNT (131203542): nephronectin [K06824]
- COL9A1 (131194829): collagen type IX alpha [K08131]
- COL9A3 (131195793): collagen type IX alpha [K08131]
- COL9A2 (131204518): collagen type IX alpha [K08131]
- SDC4 (131194548): syndecan 4 [K16338]
- THBS1 (131187658): thrombospondin-1 [K16857]
- COL2A1 (131190641): collagen alpha-1(II) chain [K19719]
- FRAS1 (131203133): extracelluar matrix protein FRAS1 [K23379]
- FREM1 (131191184): FRAS1-related extracelluar matrix protein 1/2 [K23380]

The pathway described above: ECM-receptor interaction - Ahaetulla prasina (Asian vine snake)
KEGG pathway apri04512
Class: Environmental Information Processing > Signaling molecules and interaction
